# Phytohormone action > cytokinin > biosynthesis > cytokinin phosphoribohydrolase

Organism: Vaccinium macrocarpon
Source: MapMan bin assignment (PLAZA 5.0)

Genes assigned to this bin (10):
vmacro00124, vmacro02312, vmacro03208, vmacro04343, vmacro04398, vmacro07465, vmacro13673, vmacro17277, vmacro20029, vmacro21717

Identifier: 11.4.1.2
Parent bin: Phytohormone action > cytokinin > biosynthesis
